Pathway: Sulfur relay system - Serratia grimesii
KEGG pathway sgri04122
Organism: Serratia grimesii (Prokaryotes > Bacteria > Enterobacteria > Serratia)
Derived from the reference map by orthology, which does not show that the pathway is active here.
Only part of this genome's gene assignments is listed here.
Class: Genetic Information Processing > Folding, sorting and degradation

Interactions and regulation (reference wiring, genes placed by orthology):
- Key: -> activation, -| inhibition, => induced expression, =| repressed expression, --- binding, -+- dissociation, ..> indirect effect, -/- lost interaction, ... state change.
- iscS -> sseA
- iscS -> tusA_1
- tusA_1 -> tusD
- tusD -> dsrF; tusE
- tusE -> mnmA (binding/association)
- moaD --- moeB
- moaD -> moaE
- iscS -> moeB
- tusB -> dsrF
- iscS -> thiI
- thiI --- thiF
- thiS -> thiF

Genes:
- mnmA (SGBXF1_02046): tRNA-uridine 2-sulfurtransferase [K00566; EC 2.8.1.13]
- sseA (SGBXF1_01385): thiosulfate/3-mercaptopyruvate sulfurtransferase [K01011; EC 2.8.1.1, 2.8.1.2]
- thiF (SGBXF1_00306): sulfur carrier protein ThiS adenylyltransferase [K03148; EC 2.7.7.73]
- thiI (SGBXF1_01000): tRNA uracil 4-sulfurtransferase [K03151; EC 2.8.1.4]
- thiS (SGBXF1_00305): sulfur carrier protein [K03154]
- moaE (SGBXF1_01266): molybdopterin synthase catalytic subunit [K03635; EC 2.8.1.12]
- moaD (SGBXF1_01265): sulfur-carrier protein [K03636]
- moaC (SGBXF1_01264): cyclic pyranopterin monophosphate synthase [K03637; EC 4.6.1.17]
- moaB (SGBXF1_01263): molybdopterin adenylyltransferase [K03638; EC 2.7.7.75]
- moaA (SGBXF1_01262): GTP 3',8-cyclase [K03639; EC 4.1.99.22]
- mog (SGBXF1_00628): molybdopterin adenylyltransferase [K03831; EC 2.7.7.75]
- tusA_1 (SGBXF1_00221): tRNA 2-thiouridine synthesizing protein A [K04085; EC 2.8.1.-]
- iscS (SGBXF1_03695): cysteine desulfurase [K04487; EC 2.8.1.7]
- tusD (SGBXF1_04499): tRNA 2-thiouridine synthesizing protein D [K07235; EC 2.8.1.-]
- dsrF (SGBXF1_04498): tRNA 2-thiouridine synthesizing protein C [K07236]
- tusB (SGBXF1_04497): tRNA 2-thiouridine synthesizing protein B [K07237]
- tusE (SGBXF1_01731): tRNA 2-thiouridine synthesizing protein E [K11179; EC 2.8.1.-]
- moeB (SGBXF1_01511): molybdopterin-synthase adenylyltransferase [K21029; EC 2.7.7.80]
